L-leucine biosynthesis in Lacticaseibacillus camelliae DSM 22697 = JCM 13995

Class: Amino-acid biosynthesis. Proteins placed by automatic annotation (unreviewed entries).

Sub-pathway: L-leucine from 3-methyl-2-oxobutanoate
Step 4 of 4: branched-chain-amino-acid transaminase (EC 2.6.1.42). Genes: FC75_GL001463 (A0A0R2F473)
  L-isoleucine + 2-oxoglutarate = (S)-3-methyl-2-oxopentanoate + L-glutamate [RHEA:24801]
  L-leucine + 2-oxoglutarate = 4-methyl-2-oxopentanoate + L-glutamate [RHEA:18321]
  L-valine + 2-oxoglutarate = 3-methyl-2-oxobutanoate + L-glutamate [RHEA:24813]
